# Peroxisome - Fusarium graminearum
KEGG pathway fgr04146
Organism: Fusarium graminearum (Eukaryotes > Fungi > Ascomycetes > Sordariomycetes)
Derived from the reference map by orthology, which does not show that the pathway is active here.
Class: Cellular Processes > Transport and catabolism

## Interactions and regulation (reference wiring, genes placed by orthology)
Key: -> activation, -| inhibition, => induced expression, =| repressed expression, --- binding, -+- dissociation, ..> indirect effect, -/- lost interaction, ... state change.
FGSG_07104 [PEX1] is linked to FGSG_05596 [PEX6] (relation type not given)
FGSG_05109 [PEX7] is linked to FGSG_01174 [PEX5] (relation type not given)
FGSG_01174 [PEX5] is linked to FGSG_09263 [PEX14] (relation type not given)
FGSG_00666 [PEX13] is linked to FGSG_09263 [PEX14] (relation type not given)

## Genes
FGSG_02804: hypothetical protein [K13335]
FGSG_06942: hypothetical protein [K13336]
FGSG_09936: hypothetical protein [K13337]
FGSG_07104: hypothetical protein [K13338; EC 3.6.4.-]
FGSG_05596: peroxisomal biogenesis factor 6 [K13339; EC 3.6.4.-]
FGSG_05109: hypothetical protein [K13341]
FGSG_01174: peroxisomal targeting signal receptor [K13342]
FGSG_09263: hypothetical protein [K13343]
FGSG_00666: hypothetical protein [K13344]
FGSG_09756: hypothetical protein [K13345]
FGSG_07078: hypothetical protein [K13346; EC 2.3.2.27]
FGSG_00724: peroxisomal biogenesis factor 2 [K06664; EC 2.3.2.27, 2.3.2.36]
FGSG_05836: hypothetical protein [K13347]
FGSG_00730: SYM1 protein [K13348]
FGSG_03328: hypothetical protein [K13348]
FGSG_10979: hypothetical protein [K13348]
FGSG_00622: hypothetical protein [K13350]
FGSG_03798: hypothetical protein [K13352]
FGSG_09281: hypothetical protein [K13352]
FGSG_00308: hypothetical protein [K13354]
FGSG_05379: hypothetical protein [K13354]
FGSG_12728: hypothetical protein [K13354]
FGSG_07173: alpha-methylacyl-CoA racemase [K01796; EC 5.1.99.4]
FGSG_02287: hypothetical protein [K00232; EC 1.3.3.6]
FGSG_10853: nonspecific lipid-transfer protein [K08764; EC 2.3.1.176]
FGSG_04243: 3-ketoacyl-CoA thiolase [K07513; EC 2.3.1.16]
FGSG_09503: 3-ketoacyl-CoA thiolase [K07513; EC 2.3.1.16]
FGSG_13398: 3-ketoacyl-CoA thiolase
FGSG_00407: sporulation protein SPS19 [K13237; EC 1.3.1.124]
FGSG_09979: hypothetical protein [K12663; EC 5.3.3.21]
FGSG_01526: hypothetical protein [K15628; EC 7.6.2.4]
(ALD),: peroxisomal long-chain fatty acid import protein [EC:7.6.2.4]
FGSG_06012: hypothetical protein [K15628; EC 7.6.2.4]
FGSG_01419: hypothetical protein [K01897; EC 6.2.1.3]
FGSG_03363: hypothetical protein [K01897; EC 6.2.1.3]
FGSG_08543: hypothetical protein [K01897; EC 6.2.1.3]
FGSG_05551: hypothetical protein [K13239; EC 5.3.3.8]
FGSG_06459: hypothetical protein [K13239; EC 5.3.3.8]
FGSG_05580: hypothetical protein [K03426; EC 3.6.1.22]
FGSG_00840: hypothetical protein [K00624; EC 2.3.1.7]
FGSG_01924: hypothetical protein [K00624; EC 2.3.1.7]
FGSG_05912: hypothetical protein [K00869; EC 2.7.1.36]
FGSG_10893: hypothetical protein [K00830; EC 2.6.1.44, 2.6.1.45, 2.6.1.51]
FGSG_01730: D-amino-acid oxidase [K00273; EC 1.4.3.3]
FGSG_13617: D-amino-acid oxidase [K00273; EC 1.4.3.3]
FGSG_10347: hypothetical protein [K00031; EC 1.1.1.42]
FGSG_02894: hypothetical protein [K00306; EC 1.5.3.1, 1.5.3.7]
FGSG_03071: hypothetical protein [K00306; EC 1.5.3.1, 1.5.3.7]
FGSG_03154: hypothetical protein [K00306; EC 1.5.3.1, 1.5.3.7]
FGSG_05678: hypothetical protein [K00306; EC 1.5.3.1, 1.5.3.7]
FGSG_06536: hypothetical protein [K00306; EC 1.5.3.1, 1.5.3.7]
FGSG_07883: hypothetical protein [K00306; EC 1.5.3.1, 1.5.3.7]
FGSG_08428: hypothetical protein [K00306; EC 1.5.3.1, 1.5.3.7]
FGSG_08462: hypothetical protein [K00306; EC 1.5.3.1, 1.5.3.7]
FGSG_12373: hypothetical protein [K00306; EC 1.5.3.1, 1.5.3.7]
FGSG_00638: hypothetical protein [K01640; EC 4.1.3.4]
FGSG_00145: hypothetical protein [K11517; EC 1.1.3.15]
FGSG_02217: hypothetical protein [K03781; EC 1.11.1.6]
FGSG_02881: catalase [K03781; EC 1.11.1.6]
FGSG_05695: hypothetical protein [K03781; EC 1.11.1.6]
FGSG_06554: catalase [K03781; EC 1.11.1.6]
FGSG_06596: hypothetical protein [K03781; EC 1.11.1.6]
FGSG_06733: catalase [K03781; EC 1.11.1.6]
FGSG_00353: hypothetical protein [K11187; EC 1.11.1.24]
FGSG_08721: superoxide dismutase [K04565; EC 1.15.1.1]
FGSG_02051: superoxide dismutase [K04564; EC 1.15.1.1]
FGSG_04454: superoxide dismutase [K04564; EC 1.15.1.1]
FGSG_07069: hypothetical protein [K04564; EC 1.15.1.1]
FGSG_06744: hypothetical protein [K08726; EC 3.3.2.10, 3.1.3.76]
FGSG_11196: hypothetical protein [K08726; EC 3.3.2.10, 3.1.3.76]
FGSG_07224: hypothetical protein [K13299; EC 2.5.1.18]
FGSG_01561: xanthine dehydrogenase [K00106; EC 1.17.1.4, 1.17.3.2]
